# Ccdc33
Organism: Mus musculus (translated from human by orthology)
Evidence: text mining, prediction, high-throughput screens or automatic expansion of pathway diagrams; not curated as such by hand
Identifier: E9QQ55

Text-mined or predicted regulation:
Transcription factors without a cited paper, each regulates transcription of Ccdc33: Ascl1, Klf6, Max, Mycn, Rfx5, Terf1, Vdr, Zfp273, Zfp457, Zfp58, Zfp595, Zfp708, Zfp738, Zfp85, Znf263, Znf728 [ReMap, DoRothEA confidence D]; Cebpa, Ctcf, Egr1, Ets1, Fos, Gata2, Gata3, Hnf4a, Mitf, Sox2, Stat1, Tfap2c [PAZAR, DoRothEA confidence D]; E2f2 [RegNetwork, TRED, DoRothEA confidence D]; Ebf1 [HOCOMOCO, JASPAR, ReMap, DoRothEA confidence C]; Klf9, Twist1 [JASPAR, ReMap, DoRothEA confidence C]; Prdm14 [HOCOMOCO, PAZAR, ReMap, DoRothEA confidence B]